AGORA2 Veillonella montpellierensis DNF00314: CoA synthesis
Organism: Veillonella montpellierensis DNF00314
10 reactions and 8 genes.

1. acyl-carrier protein synthase, EC 2.7.8.7
   apoprotein + CoA => acyl carrier protein + H+ + adenosine 3,5-bismonophosphate(4-)  (cytosol)
   Genes: HMPREF0872_RS03020

2. 3-methyl-2-oxobutanoate hydroxymethyltransferase, EC 2.1.2.11
   3-methyl-2-oxobutanoate + H2O + 5,10-Methylenetetrahydrofolate => 2-Dehydropantoate + 5,6,7,8-Tetrahydrofolate  (cytosol)
   Genes: HMPREF0872_RS07665

3. 2 dehydropantoate 2 reductase, EC 1.1.1.169
   2-Dehydropantoate + H+ + NADPH <=> NADP+ + (R)-Pantoate  (cytosol)
   Genes: HMPREF0872_RS05010

4. pantothenate synthase, EC 6.3.2.1
   beta-alanine + ATP + (R)-Pantoate => AMP + H+ + (R)-Pantothenate + Diphosphate  (cytosol)
   Genes: HMPREF0872_RS05235

5. Pantothenate Kinase, EC 2.7.1.33
   ATP + (R)-Pantothenate => D-4-Phosphopantothenate + ADP + H+  (cytosol)
   Genes: HMPREF0872_RS05580

6. Phosphopantothenate-Cysteine Ligase, EC 6.3.2.-, 6.3.2.5
   D-4-Phosphopantothenate + ATP + L-cysteine => N-((R)-4-Phosphopantothenoyl)-L-cysteine + AMP + H+ + Diphosphate  (cytosol)
   Genes: HMPREF0872_RS04520

7. Phosphopantothenoylcysteine Decarboxylase, EC 4.1.1.36
   N-((R)-4-Phosphopantothenoyl)-L-cysteine + H+ => CO2 + Pantetheine 4-phosphate  (cytosol)
   Genes: HMPREF0872_RS04520 and HMPREF0872_RS04520

8. Phosphopantetheine Adenylyltransferase (Ec 2.7.7.3)
   ATP + H+ + Pantetheine 4-phosphate => Dephospho-CoA + Diphosphate  (cytosol)
   Genes: HMPREF0872_RS04555

9. Dephospho Coenzyme A Kinase, EC 2.7.1.24
   ATP + Dephospho-CoA => ADP + CoA + H+  (cytosol)
   Genes: HMPREF0872_RS01240

10. (R)-4-Phosphopantothenate:L-Cysteine Ligase Ec:6.3.2.5
   D-4-Phosphopantothenate + CTP + L-cysteine => N-((R)-4-Phosphopantothenoyl)-L-cysteine + CMP + H+ + Diphosphate  (cytosol)
   Genes: HMPREF0872_RS04520